GMP biosynthesis in Meinhardsimonia xiamenensis

Class: Purine metabolism. Proteins placed by automatic annotation (unreviewed entries).

Sub-pathway: GMP from XMP (L-Gln route)
Step 1 of 1: GMP synthase (glutamine-hydrolyzing) (EC 6.3.5.2). Genes: guaA (SAMN05216257_10652, A0A1G9G205)
  XMP + L-glutamine + ATP + H2O = GMP + L-glutamate + AMP + diphosphate + 2 H(+) [RHEA:11680]
